Amino acid metabolism > biosynthesis > shikimate family > shikimate pathway
Oryza brachyantha, MapMan bin assignment (PLAZA 5.0)

Identifier: 4.1.5.1
Parent bin: Amino acid metabolism > biosynthesis > shikimate family
Child terms with annotated genes: Amino acid metabolism > biosynthesis > shikimate family > shikimate pathway > 3-deoxy-D-arabino-heptulosonate 7-phosphate (DAHP) synthase (4); Amino acid metabolism > biosynthesis > shikimate family > shikimate pathway > 3-dehydroquinate synthase (1); Amino acid metabolism > biosynthesis > shikimate family > shikimate pathway > 3-dehydroquinate dehydratase and shikimate dehydrogenase (2); Amino acid metabolism > biosynthesis > shikimate family > shikimate pathway > shikimate kinase (4); Amino acid metabolism > biosynthesis > shikimate family > shikimate pathway > 5-enolpyruvyl-shikimate 3-phosphate (EPSP) synthase (1); Amino acid metabolism > biosynthesis > shikimate family > shikimate pathway > chorismate synthase (1)

Amino acid metabolism > biosynthesis > shikimate family > shikimate pathway > 3-deoxy-D-arabino-heptulosonate 7-phosphate (DAHP) synthase (4):
- LOC102701806 (phospho-2-dehydro-3-deoxyheptonate aldolase 1, chloroplastic)
- LOC102714679 (phospho-2-dehydro-3-deoxyheptonate aldolase 2, chloroplastic-like)
- LOC102716338 (phospho-2-dehydro-3-deoxyheptonate aldolase 1, chloroplastic)
- OB07G28130

Amino acid metabolism > biosynthesis > shikimate family > shikimate pathway > 3-dehydroquinate synthase (1):
- OB09G24480

Amino acid metabolism > biosynthesis > shikimate family > shikimate pathway > 3-dehydroquinate dehydratase and shikimate dehydrogenase (2):
OB01G25690, OB12G21730

Amino acid metabolism > biosynthesis > shikimate family > shikimate pathway > shikimate kinase (4):
- LOC102702089 (shikimate kinase 3, chloroplastic)
- LOC102703068 (probable inactive shikimate kinase like 1, chloroplastic)
- OB02G39510
- OB06G17620

Amino acid metabolism > biosynthesis > shikimate family > shikimate pathway > 5-enolpyruvyl-shikimate 3-phosphate (EPSP) synthase (1):
- LOC102709005 (3-phosphoshikimate 1-carboxyvinyltransferase 2)

Amino acid metabolism > biosynthesis > shikimate family > shikimate pathway > chorismate synthase (1):
OB03G21150
